Organism: Tripterygium wilfordii
Source: MapMan bin assignment (PLAZA 5.0)

Components (10):
TWI36G1445, TWI39G0104, TWI56G0318, TWI36G1614, TWI31G0222, TWI34G0241, TWI32G1183, TWI39G0893, TWI09G0850, TWI36G1713

Assembly (2):
TWI23G0901, TWI39G0330

MapMan bin: Cellular respiration > tricarboxylic acid cycle > succinate dehydrogenase complex
Identifier: 2.3.6
Parent bin: Cellular respiration > tricarboxylic acid cycle
Child terms with annotated genes: Cellular respiration > tricarboxylic acid cycle > succinate dehydrogenase complex > components (10); Cellular respiration > tricarboxylic acid cycle > succinate dehydrogenase complex > assembly (2)
